1433516.3 (emmamglass/ProbioticsAndWomensHealth): Glycerophospholipid metabolism
Organism: Streptococcus chosunensis
11 reactions and 9 genes.
The model file names no subsystems; reactions are grouped by the subsystem or pathway that their identifiers have in BiGG, VMH, KEGG or MetaCyc, so a group may be only a fragment of its pathway.
Identifiers like sgw:D7D53_03035 are KEGG genes, often of other species, which seem to stand in for this genome's matching genes.

1. Glycerophosphodiester phosphodiesterase (Glycerophosphoethanolamine) (rxn29959_c), EC 3.1.4.2, 3.1.4.46
   Glycerophosphoethanolamine + H2O => Aminoethanol + H+ + Glycerol-3-phosphate  (cytosol)
   Genes: sgw:D7D53_03035

2. CDPdiacylglycerol:sn-glycerol-3-phosphate 3-phosphatidyltransferase (rxn06045_c), EC 2.7.8.5
   Glycerol-3-phosphate + CDP-diacylglycerol <=> CMP + Phosphatidylglycerophosphate + H+  (cytosol)
   Genes: hru:Halru_2656 or std:SPPN_11305

3. Phosphatidylglycerophosphate phosphohydrolase (rxn06080_c), EC 3.1.3.27
   H2O + Phosphatidylglycerophosphate <=> Phosphatidylglycerol + Phosphate  (cytosol)
   Genes: spyo:STAB901_07555

4. cardiolipin synthase (rxn07267_c), EC 2.7.8.-
   2 Phosphatidylglycerol <=> Cardiolipin + Glycerol  (cytosol)
   Genes: sgw:D7D53_09860

5. Glycerol-3-Phosphate Oxidase (rxn35164_c), EC 1.1.3.21
   O2 + Glycerol-3-phosphate => H2O2 + Glycerone-phosphate  (cytosol)
   Genes: sgw:D7D53_09375

6. 1.1.1.8-RXN (rxn37873_c), EC 1.1.1.94
   NAD + Glycerol-3-phosphate <=> NADH + H+ + Glycerone-phosphate  (cytosol)
   Genes: smb:smi_0148

7. Glycerol-3-Phosphate Dehydrogenase (Nad(P)+)-(Nadp) (rxn31786_c), EC 1.1.1.94
   NADP + Glycerol-3-phosphate <=> NADPH + H+ + Glycerone-phosphate  (cytosol)
   Genes: smb:smi_0148

8. CTP:sn-glycerol-3-phosphate cytidylyltransferase (rxn00621_c), EC 2.7.7.39
   CTP + Glycerol-3-phosphate <=> PPi + CDPglycerol  (cytosol)

9. Sn-Glycero-3-Phosphocholine Glycerophosphohydrolase (rxn33398_c), EC 3.1.4.2, 3.1.4.46
   Glycerophosphocholine + H2O => Choline + H+ + Glycerol-3-phosphate  (cytosol)
   Genes: sgw:D7D53_03035

10. Phsophatidyl-L-serine carboxy-lyase (rxn06090_c), EC 4.1.1.65
   ps_BS + H+ <=> Phosphatidylethanolamine + CO2  (cytosol)
   Genes: lbl:LBL_1850

11. CTP:phosphatidate cytidyltransferase (rxn06043_c), EC 2.7.7.41
   CTP + 1,2-diacyl-sn-glycerol 3-phosphate <=> PPi + CDP-diacylglycerol  (cytosol)
   Genes: smb:smi_1854

Genes: hru:Halru_2656, std:SPPN_11305, sgw:D7D53_03035, spyo:STAB901_07555, sgw:D7D53_09375, lbl:LBL_1850, smb:smi_0148, smb:smi_1854, sgw:D7D53_09860